Galactose metabolism in Anopheles quadriannulatus

Class: Carbohydrate metabolism. Proteins placed by automatic annotation (unreviewed entries).

Member: aldose 1-epimerase (EC 5.1.3.3). Genes: AQUA008446 (A0A182XF42)
  alpha-D-glucose = beta-D-glucose [RHEA:10264]
  alpha-D-galactose = beta-D-galactose [RHEA:28675]
Member: UDP-glucose--hexose-1-phosphate uridylyltransferase (EC 2.7.7.12). Genes: AQUA008508 (A0A182XFA1)
  alpha-D-galactose 1-phosphate + UDP-alpha-D-glucose = alpha-D-glucose 1-phosphate + UDP-alpha-D-galactose [RHEA:13989]
Member: aldose 1-epimerase (EC 5.1.3.3). Genes: AQUA006018 (A0A182X882)
  alpha-D-galactose = beta-D-galactose [RHEA:28675]
